Phosphatidylethanolamine biosynthesis in Aspergillus heteromorphus CBS 117.55

Class: Phospholipid metabolism. Proteins placed by automatic annotation (unreviewed entries).

Sub-pathway: phosphatidylethanolamine from CDP-diacylglycerol
Step 2 of 2: phosphatidylserine decarboxylase (EC 4.1.1.65). Genes: PSD2 (BO70DRAFT_195948, A0A317WQX3), PSD1 (BO70DRAFT_359035, A0A317WUE7)
  a 1,2-diacyl-sn-glycero-3-phospho-L-serine + H(+) = a 1,2-diacyl-sn-glycero-3-phosphoethanolamine + CO2 [RHEA:20828]

Not placed at a step:
Other members. Genes: BO70DRAFT_325738 (A0A317URK7)
